# Protein biosynthesis > ribosome biogenesis > small ribosomal subunit (SSU) > SSU proteome > component eS19

Organism: Physcomitrium patens
Source: MapMan bin assignment (MapMan store resource 542)

Genes assigned to this bin (5):
pp3c17_15200v3.1, pp3c1_28780v3.1, pp3c27_2780v3.1, pp3c2_10060v3.1, pp3c14_19640v3.1

Identifier: 17.1.3.1.24
Parent bin: Protein biosynthesis > ribosome biogenesis > small ribosomal subunit (SSU) > SSU proteome
